Transport, Outer Membrane Porin in Buchnera aphidicola Diuraphis noxia
Subsystem of EMBL GEMs Buchnera aphidicola Diuraphis noxia, a genome-scale metabolic model of Buchnera aphidicola Diuraphis noxia. It holds 192 reactions and 3 genes.
The model file names no subsystems; reactions are grouped by the subsystem or pathway that their identifiers have in BiGG, VMH, KEGG or MetaCyc, so a group may be only a fragment of its pathway.

1. 23cAMP transport via diffusion (extracellular to periplasm)
   2',3'-Cyclic AMP [extracellular space] <=> 2',3'-Cyclic AMP [periplasm]
   Genes: WP_075433385.1

2. 23cCMP transport via diffusion (extracellular to periplasm)
   2',3'-Cyclic CMP [extracellular space] <=> 2',3'-Cyclic CMP [periplasm]
   Genes: WP_075433385.1

3. 23cGMP transport via diffusion (extracellular to periplasm)
   2',3'-Cyclic GMP [extracellular space] <=> 2',3'-Cyclic GMP [periplasm]
   Genes: WP_075433385.1

4. 23cUMP transport via diffusion (extracellular to periplasm)
   2',3'-Cyclic UMP [extracellular space] <=> 2',3'-Cyclic UMP [periplasm]
   Genes: WP_075433385.1

5. Meso-2,6-Diaminoheptanedioate transport via diffusion (extracellular to periplasm)
   Meso-2,6-Diaminoheptanedioate [extracellular space] <=> Meso-2,6-Diaminoheptanedioate [periplasm]
   Genes: WP_075433385.1

6. Dihydroxyphenylacetaldehyde transport via diffusion (extracellular to periplasm)
   3,4-Dihydroxyphenylacetaldehyde [extracellular space] <=> 3,4-Dihydroxyphenylacetaldehyde [periplasm]
   Genes: WP_075433385.1

7. 3AMP transport via diffusion (extracellular to periplasm)
   3'-AMP [extracellular space] <=> 3'-AMP [periplasm]
   Genes: WP_075433385.1

8. 3CMP transport via diffusion (extracellular to periplasm)
   3'-cmp [extracellular space] <=> 3'-cmp [periplasm]
   Genes: WP_075433385.1

9. 3GMP transport via diffusion (extracellular to periplasm)
   3'-GMP [extracellular space] <=> 3'-GMP [periplasm]
   Genes: WP_075433385.1

10. LalaDgluMdap (tripeptide) transport via diffusion (extracellular to periplasm)
   L-alanine-D-glutamate-meso-2,6-diaminoheptanedioate [extracellular space] <=> L-alanine-D-glutamate-meso-2,6-diaminoheptanedioate [periplasm]
   Genes: WP_075433385.1

11. 3UMP transport via diffusion (extracellular to periplasm)
   3'-UMP [extracellular space] <=> 3'-UMP [periplasm]
   Genes: WP_075433385.1

12. 4-hydroxyphenylacetaldehyde transport via diffusion (extracellular to periplasm)
   4-Hydroxyphenylacetaldehyde [extracellular space] <=> 4-Hydroxyphenylacetaldehyde [periplasm]
   Genes: WP_075433385.1

13. LalaDgluMdapDala (pentapeptide) transport via diffusion (extracellular to periplasm)
   L-alanine-D-glutamate-meso-2,6-diaminoheptanedioate-D-alanine [extracellular space] <=> L-alanine-D-glutamate-meso-2,6-diaminoheptanedioate-D-alanine [periplasm]
   Genes: WP_075433385.1

14. 5-Methylthio-D-ribose transport via proton diffusion (extracellular to periplasm)
   5-Methylthio-D-ribose [extracellular space] <=> 5-Methylthio-D-ribose [periplasm]
   Genes: WP_075433385.1

15. 4-aminobutyrate transport via diffusion (extracellular to periplasm)
   4-Aminobutanoate [extracellular space] <=> 4-Aminobutanoate [periplasm]
   Genes: WP_075433385.1

16. Acetaldehyde transport via diffusion (extracellular to periplasm)
   Acetaldehyde [extracellular space] <=> Acetaldehyde [periplasm]
   Genes: WP_075433385.1

17. N-acetyl-D-galactosamine 1-phosphate transport via diffusion (extracellular to periplasm)
   N-Acetyl-D-galactosamine 1-phosphate [extracellular space] <=> N-Acetyl-D-galactosamine 1-phosphate [periplasm]
   Genes: WP_075433385.1

18. N-acetyl-D-galactosamine transport via diffusion (extracellular to periplasm)
   N-Acetyl-D-galactosamine [extracellular space] <=> N-Acetyl-D-galactosamine [periplasm]
   Genes: WP_075433385.1

19. N-acetyl-D-glucosamine 1-phosphate transport via diffusion (extracellular to periplasm)
   N-Acetyl-D-glucosamine 1-phosphate [extracellular space] <=> N-Acetyl-D-glucosamine 1-phosphate [periplasm]
   Genes: WP_075433385.1

20. N-Acetyl-D-glucosamine transport via diffusion (extracellular to periplasm)
   N-Acetyl-D-glucosamine [extracellular space] <=> N-Acetyl-D-glucosamine [periplasm]
   Genes: WP_075433385.1

21. O-Acetyl-L-serine transport via diffusion (extracellular to periplasm)
   O-Acetyl-L-serine [extracellular space] <=> O-Acetyl-L-serine [periplasm]
   Genes: WP_075433385.1

22. Acetate transport via diffusion (extracellular to periplasm)
   Acetate [extracellular space] <=> Acetate [periplasm]
   Genes: WP_075433385.1

23. Adenine transport via diffusion (extracellular to periplasm)
   Adenine [extracellular space] <=> Adenine [periplasm]
   Genes: WP_075433385.1

24. Agmatine transport via diffusion (extracellular to periplasm)
   Agmatine [extracellular space] <=> Agmatine [periplasm]
   Genes: WP_075433385.1

25. Aminoimidazole riboside transport via diffusion extracellular to periplasm
   Aminoimidazole-riboside [extracellular space] <=> Aminoimidazole-riboside [periplasm]
   Genes: WP_075433385.1

26. Alpha-ketoglutarate transport via diffusion (extracellular to periplasm)
   2-Oxoglutarate [extracellular space] <=> 2-Oxoglutarate [periplasm]
   Genes: WP_075433385.1

27. D-alanyl-D-alanine (DalaDala) transport via diffusion (extracellular to periplasm)
   D-Alanyl-D-alanine [extracellular space] <=> D-Alanyl-D-alanine [periplasm]
   Genes: WP_075433385.1

28. L-alanine transport via diffusion (extracellular to periplasm)
   L-Alanine [extracellular space] <=> L-Alanine [periplasm]
   Genes: WP_075433385.1

29. GlcNAc-anhMurNAc transport via diffusion (extracellular to periplasm)
   N-Acetyl-D-glucosamine(anhydrous)N-Acetylmuramic acid [extracellular space] <=> N-Acetyl-D-glucosamine(anhydrous)N-Acetylmuramic acid [periplasm]
   Genes: WP_075433385.1

30. L-arabinose transport via diffusion (extracellular to periplasm)
   L-Arabinose [extracellular space] <=> L-Arabinose [periplasm]
   Genes: WP_075433385.1

31. L-arginine transport via diffusion (extracellular to periplasm)
   L-Arginine [extracellular space] <=> L-Arginine [periplasm]
   Genes: WP_075433385.1

32. L-asparagine transport via diffusion (extracellular to periplasm)
   L-Asparagine [extracellular space] <=> L-Asparagine [periplasm]
   Genes: WP_075433385.1

33. L-aspartate transport via diffusion (extracellular to periplasm)
   L-Aspartate [extracellular space] <=> L-Aspartate [periplasm]
   Genes: WP_075433385.1

34. Beta-alanine transport via diffusion (extracellular to periplasm)
   Beta-Alanine [extracellular space] <=> Beta-Alanine [periplasm]
   Genes: WP_075433385.1

35. Butyrate transport via diffusion (extracellular to periplasm)
   Butyrate (n-C4:0) [extracellular space] <=> Butyrate (n-C4:0) [periplasm]
   Genes: WP_075433385.1

36. Calcium (Ca+2) transport via diffusion (extracellular to periplasm), EC 3.6.3.8
   Calcium [extracellular space] <=> Calcium [periplasm]
   Genes: WP_075433385.1

37. L-Cysteinylglycine transport via diffusion (extracellular to periplasm)
   Cys-Gly [extracellular space] <=> Cys-Gly [periplasm]
   Genes: WP_075433385.1

38. Choline transport via diffusion (extracellular to periplasm)
   Choline [extracellular space] <=> Choline [periplasm]
   Genes: WP_075433385.1

39. Chitobiose transport via diffusion (extracellular to periplasm)
   N,N'-diacetylchitobiose [extracellular space] <=> N,N'-diacetylchitobiose [periplasm]
   Genes: WP_075433385.1

40. Citrate transport via diffusion (extracellular to periplasm)
   Citrate [extracellular space] <=> Citrate [periplasm]
   Genes: WP_075433385.1

41. Chloride (Cl-1) transport via diffusion (extracellular to periplasm)
   Chloride [extracellular space] <=> Chloride [periplasm]
   Genes: WP_075433385.1

42. CO2 transport via diffusion (extracellular to periplasm)
   CO2 [extracellular space] <=> CO2 [periplasm]
   Genes: WP_075433385.1

43. Cobalt (Co+2) transport via diffusion (extracellular to periplasm)
   Co2+ [extracellular space] <=> Co2+ [periplasm]
   Genes: WP_075433385.1

44. Cytosine transport via diffusion (extracellular to periplasm)
   Cytosine [extracellular space] <=> Cytosine [periplasm]
   Genes: WP_075433385.1

45. Copper (Cu+2) transport via diffusion (extracellular to periplasm)
   Cu2+ [extracellular space] <=> Cu2+ [periplasm]
   Genes: WP_075433385.1

46. Copper (Cu+1) transport via diffusion (extracellular to periplasm)
   Cu+ [extracellular space] <=> Cu+ [periplasm]
   Genes: WP_075433385.1

47. Cyanide transport via diffusion (extracellular to periplasm)
   Hydrogen cyanide [extracellular space] <=> Hydrogen cyanide [periplasm]
   Genes: WP_075433385.1

48. Cytidine transport via diffusion (extracellular to periplasm)
   Cytidine [extracellular space] <=> Cytidine [periplasm]
   Genes: WP_075433385.1

49. D-Alanine transport via diffusion (extracellular to periplasm)
   D-Alanine [extracellular space] <=> D-Alanine [periplasm]
   Genes: WP_075433385.1

50. 2-dehydro-3-deoxy-D-gluconate transport via diffusion (extracellular to periplasm)
   2-Dehydro-3-deoxy-D-gluconate [extracellular space] <=> 2-Dehydro-3-deoxy-D-gluconate [periplasm]
   Genes: WP_075433385.1

51. DGMP transport via diffusion (extracellular to periplasm)
   DGMP [extracellular space] <=> DGMP [periplasm]
   Genes: WP_075433385.1

52. Deoxyguanosine transport via diffusion (extracellular to periplasm)
   Deoxyguanosine [extracellular space] <=> Deoxyguanosine [periplasm]
   Genes: WP_075433385.1

53. Dihydroxyacetone transport via diffusion (extracellular to periplasm)
   Dihydroxyacetone [extracellular space] <=> Dihydroxyacetone [periplasm]
   Genes: WP_075433385.1

54. DIMP transport via diffusion (extracellular to periplasm)
   DIMP [extracellular space] <=> DIMP [periplasm]
   Genes: WP_075433385.1

55. Deoxyinosine transport via diffusion (extracellular to periplasm)
   Deoxyinosine [extracellular space] <=> Deoxyinosine [periplasm]
   Genes: WP_075433385.1

56. D-lactate transport via diffusion (extracellular to periplasm)
   D-Lactate [extracellular space] <=> D-Lactate [periplasm]
   Genes: WP_075433385.1

57. Dimethyl sulfoxide transport via diffusion (extracellular to periplasm)
   Dimethyl sulfoxide [extracellular space] <=> Dimethyl sulfoxide [periplasm]
   Genes: WP_075433385.1

58. Dimethyl sulfide transport via diffusion (extracellular to periplasm)
   Dimethyl sulfide [extracellular space] <=> Dimethyl sulfide [periplasm]
   Genes: WP_075433385.1

59. Dopamine transport via diffusion (extracellular to periplasm)
   Dopamine [extracellular space] <=> Dopamine [periplasm]
   Genes: WP_075433385.1

60. Ethanolamine transport via diffusion (extracellular)
   Ethanolamine [extracellular space] <=> Ethanolamine [periplasm]
   Genes: WP_075433385.1

61. Ethanesulfonate transport via diffusion (extracellular to periplasm)
   Ethanesulfonate [extracellular space] <=> Ethanesulfonate [periplasm]
   Genes: WP_075433385.1

62. Ethanol transport via diffusion (extracellular to periplasm)
   Ethanol [extracellular space] <=> Ethanol [periplasm]
   Genes: WP_075433385.1

63. Fructose 6-phosphate transport via diffusion (extracellular to periplasm)
   D-Fructose 6-phosphate [extracellular space] <=> D-Fructose 6-phosphate [periplasm]
   Genes: WP_075433385.1

64. Formaldehyde transport via diffusion (extracellular to periplasm)
   Formaldehyde [extracellular space] <=> Formaldehyde [periplasm]
   Genes: WP_075433385.1

65. Iron (II) transport via diffusion (extracellular to periplasm)
   Fe2+ [extracellular space] <=> Fe2+ [periplasm]
   Genes: WP_075433385.1

66. Iron (III) transport via diffusion (extracellular to periplasm)
   Fe3+ [extracellular space] <=> Fe3+ [periplasm]
   Genes: WP_075433385.1

67. Formate transport via diffusion (extracellular to periplasm)
   Formate [extracellular space] <=> Formate [periplasm]
   Genes: WP_075433385.1

68. D-fructose transport via diffusion (extracellular to periplasm)
   D-Fructose [extracellular space] <=> D-Fructose [periplasm]
   Genes: WP_075433385.1

69. D-fructuronate transport via diffusion (extracellular)
   D-Fructuronate [extracellular space] <=> D-Fructuronate [periplasm]
   Genes: WP_075433385.1

70. L-fucose transport via diffusion (extracellular to periplasm)
   L-Fucose [extracellular space] <=> L-Fucose [periplasm]
   Genes: WP_075433385.1

71. Fumarate transport via diffusion (extracellular to periplasm)
   Fumarate [extracellular space] <=> Fumarate [periplasm]
   Genes: WP_075433385.1

72. D-glucose 1-phosphate transport via diffusion
   D-Glucose 1-phosphate [extracellular space] <=> D-Glucose 1-phosphate [periplasm]
   Genes: WP_075433385.1

73. Glycero-3-phosphocholine transport via diffusion (extracellular to periplasm)
   Sn-Glycero-3-phosphocholine [extracellular space] <=> Sn-Glycero-3-phosphocholine [periplasm]
   Genes: WP_075433385.1

74. Glycero-3-phosphoethanolamine transport via diffusion (extracellular to periplasm)
   Sn-Glycero-3-phosphoethanolamine [extracellular space] <=> Sn-Glycero-3-phosphoethanolamine [periplasm]
   Genes: WP_075433385.1

75. Glycerophoglycerol transport via diffusion (extracellular to periplasm)
   Glycerophosphoglycerol [extracellular space] <=> Glycerophosphoglycerol [periplasm]
   Genes: WP_075433385.1

76. Glycero-3-phospho-1-inositol transport via diffusion (extracellular to periplasm)
   Sn-Glycero-3-phospho-1-inositol [extracellular space] <=> Sn-Glycero-3-phospho-1-inositol [periplasm]
   Genes: WP_075433385.1

77. Glycerophosphserine transport via diffusion (extracellular to periplasm)
   Glycerophosphoserine [extracellular space] <=> Glycerophosphoserine [periplasm]
   Genes: WP_075433385.1

78. Glucose 6-phosphate transport via diffusion (extracellular to periplasm)
   D-Glucose 6-phosphate [extracellular space] <=> D-Glucose 6-phosphate [periplasm]
   Genes: WP_075433385.1

79. D-galactose 1-phosphate transport via diffusion (extracellular to periplasm)
   Alpha-D-Galactose 1-phosphate [extracellular space] <=> Alpha-D-Galactose 1-phosphate [periplasm]
   Genes: WP_075433385.1

80. Beta D-galactose transport via diffusion (extracellular to periplasm)
   Beta D-Galactose [extracellular space] <=> Beta D-Galactose [periplasm]
   Genes: WP_075433385.1

81. D-galactarte transport via diffusion (extracellular to periplasm)
   D-Galactarate [extracellular space] <=> D-Galactarate [periplasm]
   Genes: WP_075433385.1

82. D-galactose transport via diffusion (extracellular to periplasm)
   D-Galactose [extracellular space] <=> D-Galactose [periplasm]
   Genes: WP_075433385.1

83. Galactitol transport via diffusion (extracellular to periplasm)
   Galactitol [extracellular space] <=> Galactitol [periplasm]
   Genes: WP_075433385.1

84. D-galacturonate transport via diffusion (extracellular to periplasm)
   D-Galacturonate [extracellular space] <=> D-Galacturonate [periplasm]
   Genes: WP_075433385.1

85. GDP transport via diffusion (extracellular to periplasm)
   GDP [extracellular space] <=> GDP [periplasm]
   Genes: WP_075433385.1

86. D-gluconate transport via diffusion (extracellular to periplasm)
   D-Gluconate [extracellular space] <=> D-Gluconate [periplasm]
   Genes: WP_075433385.1

87. D-glucarate transport via diffusion (extracellular to periplasm)
   D-Glucarate [extracellular space] <=> D-Glucarate [periplasm]
   Genes: WP_075433385.1

88. Glucose transport via diffusion (extracellular to periplasm)
   D-Glucose [extracellular space] <=> D-Glucose [periplasm]
   Genes: WP_075433385.1

89. D-glucuronate 1-phosphate transport via diffusion (extracellular to periplasm)
   D-Glucuronate 1-phosphate [extracellular space] <=> D-Glucuronate 1-phosphate [periplasm]
   Genes: WP_075433385.1

90. D-glucuronat transport via diffusion (extracellular to periplasm)
   D-Glucuronate [extracellular space] <=> D-Glucuronate [periplasm]
   Genes: WP_075433385.1

91. L-glutamine transport via diffusion (extracellular to periplasm)
   L-Glutamine [extracellular space] <=> L-Glutamine [periplasm]
   Genes: WP_075433385.1

92. L-glutamate transport via diffusion (extracellular to periplasm)
   L-Glutamate [extracellular space] <=> L-Glutamate [periplasm]
   Genes: WP_075433385.1

93. Glyceraldehyde transport via diffusion (extracellular to periplasm)
   D-Glyceraldehyde [extracellular space] <=> D-Glyceraldehyde [periplasm]
   Genes: WP_075433385.1

94. Glycine betaine transport via diffusion (extracellular to periplasm)
   Glycine betaine [extracellular space] <=> Glycine betaine [periplasm]
   Genes: WP_075433385.1

95. Glycerol-2-phosphate transport via diffusion (extracellular to periplasm)
   Glycerol 2-phosphate [extracellular space] <=> Glycerol 2-phosphate [periplasm]
   Genes: WP_075433385.1

96. Glycerol-3-phosphate transport via diffusion (extracellular to periplasm)
   Glycerol 3-phosphate [extracellular space] <=> Glycerol 3-phosphate [periplasm]
   Genes: WP_075433385.1

97. D-glycerate transport via diffusion (extracellular to periplasm)
   (R)-Glycerate [extracellular space] <=> (R)-Glycerate [periplasm]
   Genes: WP_075433385.1

98. Glycolate transport via diffusion (extracellular to periplasm)
   Glycolate [extracellular space] <=> Glycolate [periplasm]
   Genes: WP_075433385.1

99. Glycerol transport via diffusion (extracellular to periplasm)
   Glycerol [extracellular space] <=> Glycerol [periplasm]
   Genes: WP_075433385.1

100. Glycine transport via diffusion (extracellular to periplasm)
   Glycine [extracellular space] <=> Glycine [periplasm]
   Genes: WP_075433385.1

101. GMP transport via diffusion (extracellular to periplasm)
   GMP [extracellular space] <=> GMP [periplasm]
   Genes: WP_075433385.1

102. Guanosine transport via diffusion (extracellular to periplasm)
   Guanosine [extracellular space] <=> Guanosine [periplasm]
   Genes: WP_075433385.1

103. Glutathione transport via diffusion (extracellular to periplasm)
   Reduced glutathione [extracellular space] <=> Reduced glutathione [periplasm]
   Genes: WP_075433385.1

104. GTP transport via diffusion (extracellular to periplasm)
   GTP [extracellular space] <=> GTP [periplasm]
   Genes: WP_075433385.1

105. Hydrogen peroxide transport via diffusion (external)
   Hydrogen peroxide [extracellular space] <=> Hydrogen peroxide [periplasm]
   Genes: WP_075433385.1

106. H2O transport via diffusion (extracellular to periplasm)
   H2O [extracellular space] <=> H2O [periplasm]
   Genes: WP_075433362.1 or WP_075433385.1 (can also be spontaneous)

107. H2s transport via diffusion (extracellular to periplasm)
   Hydrogen sulfide [extracellular space] <=> Hydrogen sulfide [periplasm]
   Genes: WP_075433385.1

108. Hydrogen transport via diffusion (extracellular to periplasm)
   H2 [extracellular space] <=> H2 [periplasm]
   Genes: WP_075433385.1

109. 3-hydroxycinnamic acid transport via diffusion (extracellular to periplasm)
   3-hydroxycinnamic acid [extracellular space] <=> 3-hydroxycinnamic acid [periplasm]
   Genes: WP_075433385.1

110. L-histidine transport via diffusion (extracellular to periplasm)
   L-Histidine [extracellular space] <=> L-Histidine [periplasm]
   Genes: WP_075433385.1

111. 3-(3-hydroxyphenyl)propionate transport via diffusion (extracellular to periplasm)
   3-(3-hydroxy-phenyl)propionate [extracellular space] <=> 3-(3-hydroxy-phenyl)propionate [periplasm]
   Genes: WP_075433385.1

112. Proton transport via diffusion (extracellular to periplasm)
   H+ [extracellular space] <=> H+ [periplasm]
   Genes: WP_075433385.1

113. Hexanoate transport via diffusion (extracellular to periplasm)
   Hexanoate (n-C6:0) [extracellular space] <=> Hexanoate (n-C6:0) [periplasm]
   Genes: WP_075433385.1

114. Hypoxanthine transport via diffusion (extracellular to periplasm)
   Hypoxanthine [extracellular space] <=> Hypoxanthine [periplasm]
   Genes: WP_075433385.1

115. L-idonate transport via diffusion (extracellular to periplasm)
   L-Idonate [extracellular space] <=> L-Idonate [periplasm]
   Genes: WP_075433385.1

116. L-isoleucine transport via diffusion (extracellular to periplasm)
   L-Isoleucine [extracellular space] <=> L-Isoleucine [periplasm]
   Genes: WP_075433385.1

117. Indole transport via diffusion (extracellular to periplasm)
   Indole [extracellular space] <=> Indole [periplasm]
   Genes: WP_075433385.1

118. Inositol transport via diffusion (extracellular to periplasm)
   Myo-Inositol [extracellular space] <=> Myo-Inositol [periplasm]
   Genes: WP_075433385.1

119. Potassium transport via diffusion (extracellular to periplasm)
   Potassium [extracellular space] <=> Potassium [periplasm]
   Genes: WP_075433385.1

120. Lactose transport via diffusion (extracellular to periplasm)
   Lactose [extracellular space] <=> Lactose [periplasm]
   Genes: WP_075433385.1

121. L-leucine transport via diffusion (extracellular to periplasm)
   L-Leucine [extracellular space] <=> L-Leucine [periplasm]
   Genes: WP_075433385.1

122. L-lactate transport via diffusion (extracellular to periplasm)
   L-Lactate [extracellular space] <=> L-Lactate [periplasm]
   Genes: WP_075433385.1

123. L-lysine transport via diffusion (extracellular to periplasm)
   L-Lysine [extracellular space] <=> L-Lysine [periplasm]
   Genes: WP_075433385.1

124. Malate transport via diffusion (extracellular to periplasm)
   L-Malate [extracellular space] <=> L-Malate [periplasm]
   Genes: WP_075433385.1

125. Melibiose transport via diffusion (extracellular to periplasm)
   Melibiose [extracellular space] <=> Melibiose [periplasm]
   Genes: WP_075433385.1

126. Methanol transport via diffusion (extracellular to periplasm)
   Methanol [extracellular space] <=> Methanol [periplasm]
   Genes: WP_075433385.1

127. L-methionine transport via diffusion (extracellular to periplasm)
   L-Methionine [extracellular space] <=> L-Methionine [periplasm]
   Genes: WP_075433385.1

128. Magnesium (Mg+2) transport via diffusion (extracellular to periplasm)
   Magnesium [extracellular space] <=> Magnesium [periplasm]
   Genes: WP_075433385.1

129. Mannitol transport via diffusion (extracellular to periplasm)
   D-Mannitol [extracellular space] <=> D-Mannitol [periplasm]
   Genes: WP_075433385.1

130. Manganese (Mn+2) transport via diffusion (extracellular to periplasm)
   Mn2+ [extracellular space] <=> Mn2+ [periplasm]
   Genes: WP_075433385.1

131. Nitrious oxide transport via diffusion (extracellular to periplasm)
   Nitrous oxide [extracellular space] <=> Nitrous oxide [periplasm]
   Genes: WP_075433385.1

132. Nicotinic acid transport via diffusion (extracellular to periplasm)
   Nicotinate [extracellular space] <=> Nicotinate [periplasm]
   Genes: WP_075433385.1

133. Sodium transport via diffusion (extracellular to periplasm)
   Sodium [extracellular space] <=> Sodium [periplasm]
   Genes: WP_075433385.1

134. Ammonia transport via diffusion (extracellular to periplasm)
   Ammonium [extracellular space] <=> Ammonium [periplasm]
   Genes: WP_075433385.1 (can also be spontaneous)

135. Nickel transport via diffusion (extracellular to periplasm)
   Nickel [extracellular space] <=> Nickel [periplasm]
   Genes: WP_075433385.1

136. NMN transport via diffusion (extracellular to periplasm)
   NMN [extracellular space] <=> NMN [periplasm]
   Genes: WP_075433385.1

137. Nitrite transport via diffusion (extracellular to periplasm)
   Nitrite [extracellular space] <=> Nitrite [periplasm]
   Genes: WP_075433385.1

138. Nitrate transport via diffusion (extracellular to periplasm)
   Nitrate [extracellular space] <=> Nitrate [periplasm]
   Genes: WP_075433385.1

139. Nitric oxide transport via diffusion (extracellular to periplasm)
   Nitric oxide [extracellular space] <=> Nitric oxide [periplasm]
   Genes: WP_075433385.1

140. Oxygen transport via diffusion (extracellular to periplasm)
   O2 [extracellular space] <=> O2 [periplasm]
   Genes: WP_075433385.1

141. Oxaloacetate transport via diffusion extracellular to periplasm, EC 5.3.2.2
   Oxaloacetate [extracellular space] <=> Oxaloacetate [periplasm]
   Genes: WP_075433385.1

142. Ornithine transport via diffusion (extracellular to periplasm)
   Ornithine [extracellular space] <=> Ornithine [periplasm]
   Genes: WP_075433385.1

143. Orotate transport via diffusion (extracellular to periplasm)
   Orotate [extracellular space] <=> Orotate [periplasm]
   Genes: WP_075433385.1

144. Phenethylacetaldehyde transport via diffusion (extracellular to periplasm)
   Phenylacetaldehyde [extracellular space] <=> Phenylacetaldehyde [periplasm]
   Genes: WP_075433385.1

145. L-phenylalanine transport via diffusion (extracellular to periplasm)
   L-Phenylalanine [extracellular space] <=> L-Phenylalanine [periplasm]
   Genes: WP_075433385.1

146. Phosphate transport via diffusion (extracellular to periplasm)
   Phosphate [extracellular space] <=> Phosphate [periplasm]
   Genes: WP_075433385.1

147. Propanal transport via diffusion (extracellular to periplasm)
   Propanal [extracellular space] <=> Propanal [periplasm]
   Genes: WP_075433385.1

148. Propionate transport via diffusion
   Propionate (n-C3:0) [extracellular space] <=> Propionate (n-C3:0) [periplasm]
   Genes: WP_075433385.1

149. 3-phenylpropionate transport via diffusion (extracellular to periplasm)
   Phenylpropanoate [extracellular space] <=> Phenylpropanoate [periplasm]
   Genes: WP_075433385.1

150. L-Prolinylglycine transport via diffusion (extracellular to periplasm)
   L-Prolinylglycine [extracellular space] <=> L-Prolinylglycine [periplasm]
   Genes: WP_075433385.1

151. L-proline transport via diffusion (extracellular to periplasm)
   L-Proline [extracellular space] <=> L-Proline [periplasm]
   Genes: WP_075433385.1

152. Putrescine transport via diffusion (extracellular to periplasm)
   Putrescine [extracellular space] <=> Putrescine [periplasm]
   Genes: WP_075433385.1

153. Pyridoxal transport via diffusion (extracellular)
   Pyridoxal [extracellular space] <=> Pyridoxal [periplasm]
   Genes: WP_075433385.1

154. Pyruvate transport via diffusion (extracellular to periplasm)
   Pyruvate [extracellular space] <=> Pyruvate [periplasm]
   Genes: WP_075433385.1

155. Quinate transport via diffusion (extracellular to periplasm)
   Quinate [extracellular space] <=> Quinate [periplasm]
   Genes: WP_075433385.1

156. Ribose 5-phosphate transport via diffusion (extracellular to periplasm)
   Alpha-D-Ribose 5-phosphate [extracellular space] <=> Alpha-D-Ribose 5-phosphate [periplasm]
   Genes: WP_075433385.1

157. Raffinose transport transport via diffusion extracellular to periplasm
   Raffinose [extracellular space] <=> Raffinose [periplasm]
   Genes: WP_075433385.1

158. Ribose transport via diffusion (extracellular to periplasm)
   D-Ribose [extracellular space] <=> D-Ribose [periplasm]
   Genes: WP_075433385.1

159. L-serine transport via diffusion (extracellular to periplasm)
   L-Serine [extracellular space] <=> L-Serine [periplasm]
   Genes: WP_075433385.1

160. Shikimate transport via diffusion (extracellular to periplasm)
   Shikimate [extracellular space] <=> Shikimate [periplasm]
   Genes: WP_075433385.1

161. Sulfite transport via diffusion (extracellular to periplasm)
   Sulfite [extracellular space] <=> Sulfite [periplasm]
   Genes: WP_075433385.1

162. Sulfate transport via diffusion (extracellular to periplasm)
   Sulfate [extracellular space] <=> Sulfate [periplasm]
   Genes: WP_075433385.1

163. Succinate transport via diffusion (extracellular to periplasm)
   Succinate [extracellular space] <=> Succinate [periplasm]
   Genes: WP_075433385.1

164. Sucrose transport transport via diffusion (extracellular to periplasm)
   Sucrose [extracellular space] <=> Sucrose [periplasm]
   Genes: WP_075433385.1

165. Sucrose transport via permease
   Sucrose [periplasm] => Sucrose [cytosol]
   Genes: WP_075433556.1

166. D-tartrate transport via diffusion (extracellular to periplasm)
   D-tartrate [extracellular space] <=> D-tartrate [periplasm]
   Genes: WP_075433385.1

167. Tartrate transport via diffusion (extracellular to periplasm)
   L-tartrate [extracellular space] <=> L-tartrate [periplasm]
   Genes: WP_075433385.1

168. Thiocyanate transport via diffusion (extracellular to periplasm)
   Thiocyanate [extracellular space] <=> Thiocyanate [periplasm]
   Genes: WP_075433385.1

169. Tetrathionate transport via diffusion extracellular to periplasm
   Tetrathionate [extracellular space] <=> Tetrathionate [periplasm]
   Genes: WP_075433385.1

170. Thymidine transport via diffusion (extracellular to periplasm)
   Thymidine [extracellular space] <=> Thymidine [periplasm]
   Genes: WP_075433385.1

171. Thiamine transport via diffusion (extracellular to periplasm)
   Thiamin [extracellular space] <=> Thiamin [periplasm]
   Genes: WP_075433385.1

172. Phospho-L-threonine transport via diffusion (extracellular to periplasm)
   L-Threonine O-3-phosphate [extracellular space] <=> L-Threonine O-3-phosphate [periplasm]
   Genes: WP_075433385.1

173. L-threonine transport via diffusion (extracellular to periplasm)
   L-Threonine [extracellular space] <=> L-Threonine [periplasm]
   Genes: WP_075433385.1

174. Trimethylamine N-oxide transport via diffusion (extracellular to periplasm)
   Trimethylamine N-oxide [extracellular space] <=> Trimethylamine N-oxide [periplasm]
   Genes: WP_075433385.1

175. Trimethylamine transport via diffusion (extracellular to periplasm)
   Trimethylamine [extracellular space] <=> Trimethylamine [periplasm]
   Genes: WP_075433385.1

176. Trehalose transport via diffusion (extracellular to periplasm)
   Trehalose [extracellular space] <=> Trehalose [periplasm]
   Genes: WP_075433385.1

177. L-tryptophan transport via diffusion (extracellular to periplasm)
   L-Tryptophan [extracellular space] <=> L-Tryptophan [periplasm]
   Genes: WP_075433385.1

178. Thiosulfate transport via diffusion (extracellular to periplasm)
   Thiosulfate [extracellular space] <=> Thiosulfate [periplasm]
   Genes: WP_075433385.1

179. Tyramine transport via diffusion (extracellular to periplasm)
   Tyramine [extracellular space] <=> Tyramine [periplasm]
   Genes: WP_075433385.1

180. Phopho-L-tyrosine transport via diffusion (extracellular to periplasm)
   Phosphotyrosine [extracellular space] <=> Phosphotyrosine [periplasm]
   Genes: WP_075433385.1

181. L-tyrosine transport via diffusion (extracellular to periplasm)
   L-Tyrosine [extracellular space] <=> L-Tyrosine [periplasm]
   Genes: WP_075433385.1

182. UDP-N-acetyl-D-glucosamine transport via diffusion (extracellular to periplasm)
   UDP-N-acetyl-D-glucosamine [extracellular space] <=> UDP-N-acetyl-D-glucosamine [periplasm]
   Genes: WP_075433385.1

183. UDPgalactose transport via diffusion (extracellular to periplasm)
   UDPgalactose [extracellular space] <=> UDPgalactose [periplasm]
   Genes: WP_075433385.1

184. UDP-D-glucuronate transport via diffusion (extracellular to periplasm)
   UDP-D-glucuronate [extracellular space] <=> UDP-D-glucuronate [periplasm]
   Genes: WP_075433385.1

185. UDPglucose transport via diffusion (extracellular to periplasm)
   UDPglucose [extracellular space] <=> UDPglucose [periplasm]
   Genes: WP_075433385.1

186. UMP transport via diffusion (extracellular to periplasm)
   UMP [extracellular space] <=> UMP [periplasm]
   Genes: WP_075433385.1

187. Urea transport via diffusion (extracellular to periplasm)
   Urea [extracellular space] <=> Urea [periplasm]
   Genes: WP_075433385.1

188. L-valine transport via diffusion (extracellular to periplasm)
   L-Valine [extracellular space] <=> L-Valine [periplasm]
   Genes: WP_075433385.1

189. Xanthine transport via diffusion (extracellular to periplasm)
   Xanthine [extracellular space] <=> Xanthine [periplasm]
   Genes: WP_075433385.1

190. XMP transport via diffusion (extracellular to periplasm)
   Xanthosine 5'-phosphate [extracellular space] <=> Xanthosine 5'-phosphate [periplasm]
   Genes: WP_075433385.1

191. Xanthosine transport via diffusion (extracellular to periplasm)
   Xanthosine [extracellular space] <=> Xanthosine [periplasm]
   Genes: WP_075433385.1

192. Zinc (Zn+2) transport via diffusion (extracellular to periplasm)
   Zinc [extracellular space] <=> Zinc [periplasm]
   Genes: WP_075433385.1

Genes: WP_075433385.1, WP_075433362.1, WP_075433556.1